Target: Cimip2c
Organism: Mus musculus (translated from human by orthology)
Evidence: text mining, prediction, high-throughput screens or automatic expansion of pathway diagrams; not curated as such by hand
Identifier: Q9DAS2
Protein name: Ciliary microtubule inner protein 2C

Text-mined or predicted regulation:
- Transcription factors without a cited paper, each regulates transcription of Cimip2c: Ctcf, Egr1, Foxa1, Mitf, Tfap2c [PAZAR, DoRothEA confidence D]